Organism: Methylophilus medardicus. Proteins placed by automatic annotation (unreviewed entries).

Sub-pathway: 3-deoxy-D-manno-octulosonate from D-ribulose 5-phosphate
Step 2 of 3: 3-deoxy-8-phosphooctulonate synthase (EC 2.5.1.55). Genes: kdsA (FIU01_05185, A0A5B8CSW4)
  D-arabinose 5-phosphate + phosphoenolpyruvate + H2O = 3-deoxy-alpha-D-manno-2-octulosonate-8-phosphate + phosphate [RHEA:14053]

Pathway: 3-deoxy-D-manno-octulosonate biosynthesis (carbohydrate biosynthesis) in Methylophilus medardicus.
